Cofactor and Prosthetic Group Biosynthesis in Actinomadura rifamycini DSM 43936
Subsystem of EMBL GEMs Actinomadura rifamycini DSM 43936, a genome-scale metabolic model of Actinomadura rifamycini DSM 43936. It holds 127 reactions and 131 genes.
The model file names no subsystems; reactions are grouped by the subsystem or pathway that their identifiers have in BiGG, VMH, KEGG or MetaCyc, so a group may be only a fragment of its pathway.

reaction | equation | compartment | EC | gene rule | PMID
ADCS: 4-amino-4-deoxychorismate synthase | Chorismate + L-Glutamine → 4-amino-4-deoxychorismate + L-Glutamate | cytosol | 2.6.1.85 | WP_026404709.1 and WP_084550880.1 | -
ADCL: 4-aminobenzoate synthase | 4-amino-4-deoxychorismate → 4-Aminobenzoate + H+ + Pyruvate | cytosol | 4.1.3.38 | WP_026404185.1 | -
DHPS2: Dihydropteroate synthase | 4-Aminobenzoate + 6-hydroxymethyl-dihydropterin pyrophosphate → Dihydropteroate + Diphosphate | cytosol | 2.5.1.15 | WP_034522147.1 or WP_051300961.1 | -
DHFS: Dihydrofolate synthase | ATP + Dihydropteroate + L-Glutamate → ADP + 7,8-Dihydrofolate + H+ + Phosphate | cytosol | 6.3.2.17 | WP_026404347.1 or WP_026404348.1 | -
DHFR: Dihydrofolate reductase | 7,8-Dihydrofolate + H+ + Nicotinamide adenine dinucleotide phosphate - reduced ⇌ Nicotinamide adenine dinucleotide phosphate + 5,6,7,8-Tetrahydrofolate | cytosol | 1.5.1.3 | - | -
DXPS: 1-deoxy-D-xylulose 5-phosphate synthase | Glyceraldehyde 3-phosphate + H+ + Pyruvate → CO2 + 1-deoxy-D-xylulose 5-phosphate | cytosol | 2.2.1.7 | WP_026400537.1 or WP_026404027.1 | -
DXPRIi: 1-deoxy-D-xylulose reductoisomerase | 1-deoxy-D-xylulose 5-phosphate + H+ + Nicotinamide adenine dinucleotide phosphate - reduced → 2-C-methyl-D-erythritol 4-phosphate + Nicotinamide adenine dinucleotide phosphate | cytosol | 1.1.1.267 | WP_051301556.1 | -
MEPCT: 2-C-methyl-D-erythritol 4-phosphate cytidylyltransferase | 2-C-methyl-D-erythritol 4-phosphate + CTP + H+ → 4-(cytidine 5'-diphospho)-2-C-methyl-D-erythritol + Diphosphate | cytosol | 2.7.7.60 | WP_026403677.1 | -
CDPMEK: 4-(cytidine 5'-diphospho)-2-C-methyl-D-erythritol kinase | 4-(cytidine 5'-diphospho)-2-C-methyl-D-erythritol + ATP → 2-phospho-4-(cytidine 5'-diphospho)-2-C-methyl-D-erythritol + ADP + H+ | cytosol | 2.7.1.148 | WP_026402243.1 | -
MECDPS: 2-C-methyl-D-erythritol 2,4-cyclodiphosphate synthase | 2-phospho-4-(cytidine 5'-diphospho)-2-C-methyl-D-erythritol → 2-C-methyl-D-erythritol 2,4-cyclodiphosphate + CMP | cytosol | 4.6.1.12 | WP_084550956.1 | -
MECDPDH2: 2C-methyl-D-erythritol 2,4 cyclodiphosphate dehydratase | 2-C-methyl-D-erythritol 2,4-cyclodiphosphate + Nicotinamide adenine dinucleotide - reduced → 1-hydroxy-2-methyl-2-(E)-butenyl 4-diphosphate + H2O + Nicotinamide adenine dinucleotide | cytosol | - | WP_026405439.1 | -
DMPPS: 1-hydroxy-2-methyl-2-(E)-butenyl 4-diphosphate reductase (dmpp) | H+ + 1-hydroxy-2-methyl-2-(E)-butenyl 4-diphosphate + Nicotinamide adenine dinucleotide - reduced → Dimethylallyl diphosphate + H2O + Nicotinamide adenine dinucleotide | cytosol | 1.17.1.2 | WP_026405892.1 or WP_051300570.1 | -
DMATT: Dimethylallyltranstransferase | Dimethylallyl diphosphate + Isopentenyl diphosphate → Geranyl diphosphate + Diphosphate | cytosol | 2.5.1.1 | WP_026405756.1 or WP_034516341.1 or WP_051301602.1 | -
GRTT: Geranyltranstransferase | Geranyl diphosphate + Isopentenyl diphosphate → Farnesyl diphosphate + Diphosphate | cytosol | 2.5.1.10 | WP_026405756.1 or WP_034517017.1 or WP_051301602.1 or WP_084550152.1 | -
OCTDPS: Octaprenyl pyrophosphate synthase | Farnesyl diphosphate + 5 Isopentenyl diphosphate → All-trans-Octaprenyl diphosphate + 5 Diphosphate | cytosol | 2.5.1.90 | WP_051301602.1 or WP_084550522.1 | -
DHNAOT: 1,4-dihydroxy-2-naphthoate octaprenyltransferase | 1,4-Dihydroxy-2-naphthoate + All-trans-Octaprenyl diphosphate → 2-Demethylmenaquinone 8 + CO2 + H+ + Diphosphate | cytosol | - | WP_026405500.1 | -
AMMQT8_2: S-adenosylmethione:2-demethylmenaquinone methyltransferase | 2-Demethylmenaquinone 8 + S-Adenosyl-L-methionine → S-Adenosyl-L-homocysteine + H+ + Menaquinone 8 | cytosol | - | WP_026401384.1 or WP_026404797.1 | -
IPDDI: Isopentenyl-diphosphate D-isomerase | Isopentenyl diphosphate ⇌ Dimethylallyl diphosphate | cytosol | 5.3.3.2 | WP_026400538.1 | -
IPDPS: 1-hydroxy-2-methyl-2-(E)-butenyl 4-diphosphate reductase (ipdp) | H+ + 1-hydroxy-2-methyl-2-(E)-butenyl 4-diphosphate + Nicotinamide adenine dinucleotide - reduced → H2O + Isopentenyl diphosphate + Nicotinamide adenine dinucleotide | cytosol | 1.17.1.2 | WP_026405892.1 or WP_051300570.1 | -
PDX5PS: Pyridoxine 5'-phosphate synthase | 1-deoxy-D-xylulose 5-phosphate + Nicotinamide adenine dinucleotide + O-Phospho-4-hydroxy-L-threonine → CO2 + H+ + 2 H2O + Nicotinamide adenine dinucleotide - reduced + Pyridoxine 5'-phosphate + Phosphate | cytosol | - | - | -
PDX5POi: Pyridoxine 5'-phosphate oxidase | O2 + Pyridoxine 5'-phosphate → Hydrogen peroxide + Pyridoxal 5'-phosphate | cytosol | 1.4.3.5 | WP_051300698.1 | -
ALATA_D2: D-alanine transaminase | D-Alanine + Pyridoxal 5'-phosphate → Pyridoxamine 5'-phosphate + Pyruvate | cytosol | - | WP_026406092.1 | -
HYPOE: Hypothetical enyme | H2O + Pyridoxamine 5'-phosphate → Phosphate + Pyridoxamine | cytosol | 3.1.3.74 | WP_026401747.1 | -
PYAM5PO: Pyridoxamine 5'-phosphate oxidase | H2O + O2 + Pyridoxamine 5'-phosphate → Hydrogen peroxide + Ammonium + Pyridoxal 5'-phosphate | cytosol | 1.4.3.5 | WP_051300698.1 | -
ALATA_L2: Alanine transaminase | L-Alanine + Pyridoxal 5'-phosphate → Pyridoxamine 5'-phosphate + Pyruvate | cytosol | - | WP_026406092.1 | -
PYDXPP: Pyridoxal 5-phosphate phosphatase | H2O + Pyridoxal 5'-phosphate → Phosphate + Pyridoxal | cytosol | 3.1.3.74 | WP_026401747.1 or WP_026404840.1 | -
PYDXK: Pyridoxal kinase | ATP + Pyridoxal → ADP + H+ + Pyridoxal 5'-phosphate | cytosol | 2.7.1.35 | - | -
PDXPP: Pyridoxine 5-phosphate phosphatase | H2O + Pyridoxine 5'-phosphate → Phosphate + Pyridoxine | cytosol | 3.1.3.74 | WP_026401747.1 or WP_026404840.1 | -
THZPSN: Thiazole phosphate synthesis | ATP + L-Cysteine + 1-deoxy-D-xylulose 5-phosphate + L-Tyrosine → 4-Methyl-5-(2-phosphoethyl)-thiazole + L-Alanine + AMP + CO2 + H+ + H2O + Diphosphate + 4-Hydroxy-benzyl alcohol | cytosol | - | WP_026405747.1 or WP_026405749.1 | -
TMPPP: Thiamine-phosphate diphosphorylase | 2-Methyl-4-amino-5-hydroxymethylpyrimidine diphosphate + 4-Methyl-5-(2-phosphoethyl)-thiazole + H+ → Diphosphate + Thiamin monophosphate | cytosol | 2.5.1.3 | WP_026403800.1 or WP_026405752.1 | -
TMPK: Thiamine-phosphate kinase | ATP + Thiamin monophosphate → ADP + Thiamine diphosphate | cytosol | 2.7.4.16 | WP_026403801.1 or WP_026405737.1 | -
OXGDC2: 2-oxoglutarate decarboxylase | 2-Oxoglutarate + H+ + Thiamine diphosphate → CO2 + Succinate semialdehyde-thiamin diphosphate anion | cytosol | 4.1.1.71 | WP_026401855.1 | -
SHCHCS2: 2-succinyl-6-hydroxy-2,4-cyclohexadiene 1-carboxylate synthase | Isochorismate + Succinate semialdehyde-thiamin diphosphate anion → 2-Succinyl-6-hydroxy-2,4-cyclohexadiene-1-carboxylate + Pyruvate + Thiamine diphosphate | cytosol | - | WP_026401855.1 | -
SUCBZS: O-succinylbenzoate-CoA synthase | 2-Succinyl-6-hydroxy-2,4-cyclohexadiene-1-carboxylate → H2O + O-Succinylbenzoate | cytosol | 4.2.1.113 | WP_026406273.1 or WP_051300493.1 | -
SUCBZL: O-succinylbenzoate-CoA ligase | ATP + Coenzyme A + O-Succinylbenzoate → AMP + Diphosphate + O-Succinylbenzoyl-CoA | cytosol | 6.2.1.26 | WP_026401858.1 or WP_026401975.1 | -
NPHS: Naphthoate synthase | O-Succinylbenzoyl-CoA → Coenzyme A + 1,4-Dihydroxy-2-naphthoate | cytosol | 4.1.3.36 | WP_026401857.1 or WP_026403393.1 | -
GLUCYS: Gamma-glutamylcysteine synthetase | ATP + L-Cysteine + L-Glutamate → ADP + Gamma-L-Glutamyl-L-cysteine + H+ + Phosphate | cytosol | 6.3.2.2 | WP_026401108.1 | -
GTHS: Glutathione synthetase | ATP + Gamma-L-Glutamyl-L-cysteine + Glycine → ADP + Reduced glutathione + H+ + Phosphate | cytosol | 6.3.2.3 | - | -
FALGTHLs: Formaldehyde glutathione ligase (spontaneous) | Formaldehyde + Reduced glutathione ⇌ Hydroxymethylglutathione | cytosol | 4.4.1.22 | none (spontaneous) | -
FALDH2: Formaldehyde dehydrogenase | Hydroxymethylglutathione + Nicotinamide adenine dinucleotide ⇌ S-Formylglutathione + H+ + Nicotinamide adenine dinucleotide - reduced | cytosol | 1.1.1, 1.1.1.284 | WP_026404328.1 | -
SFGTHi: S-Formylglutathione hydralase | S-Formylglutathione + H2O → Formate + Reduced glutathione + H+ | cytosol | 3.1.2.12 | WP_064743519.1 or WP_084549874.1 | -
GTHOr: Glutathione oxidoreductase | Oxidized glutathione + H+ + Nicotinamide adenine dinucleotide phosphate - reduced ⇌ 2 Reduced glutathione + Nicotinamide adenine dinucleotide phosphate | cytosol | 1.8.1.7 | WP_026406241.1 | -
GLUTRS: Glutamyl-tRNA synthetase | ATP + L-Glutamate + TRNA (Glu) → AMP + L-Glutamyl-tRNA(Glu) + Diphosphate | cytosol | 6.1.1.24 | WP_084550117.1 | -
GLUTRR: Glutamyl-tRNA reductase | L-Glutamyl-tRNA(Glu) + H+ + Nicotinamide adenine dinucleotide phosphate - reduced → L-Glutamate 1-semialdehyde + Nicotinamide adenine dinucleotide phosphate + TRNA (Glu) | cytosol | 1.2.1.70 | WP_084550513.1 | -
G1SAT: Glutamate-1-semialdehyde aminotransferase | L-Glutamate 1-semialdehyde ⇌ 5-Amino-4-oxopentanoate | cytosol | 5.4.3.8 | WP_026403294.1 or WP_051300601.1 | -
PPBNGS: Porphobilinogen synthase | 2 5-Amino-4-oxopentanoate → H+ + 2 H2O + Porphobilinogen | cytosol | 4.2.1.24 | WP_026403290.1 | -
HMBS: Hydroxymethylbilane synthase | H2O + 4 Porphobilinogen → Hydroxymethylbilane + 4 Ammonium | cytosol | 4.3.1.8 | WP_051300888.1 | -
UPP3S: Uroporphyrinogen-III synthase | Hydroxymethylbilane → H2O + Uroporphyrinogen III | cytosol | 4.2.1.75 | WP_026403289.1 | -
UPP3MT: Uroporphyrinogen methyltransferase | 2 S-Adenosyl-L-methionine + Uroporphyrinogen III → 2 S-Adenosyl-L-homocysteine + Dihydrosirohydrochlorin + H+ | cytosol | 2.1.1.107 | WP_026404599.1 | -
SHCHD2: Sirohydrochlorin dehydrogenase (NAD) | Dihydrosirohydrochlorin + Nicotinamide adenine dinucleotide → H+ + Nicotinamide adenine dinucleotide - reduced + Sirohydrochlorin | cytosol | 1.3.1.76 | WP_026404599.1 | -
SHCHF: Sirohydrochlorin ferrochelatase | Fe2+ + Sirohydrochlorin → 3 H+ + Siroheme | cytosol | 4.99.1.4 | WP_026404599.1 | -
SHCHD3 | Dihydrosirohydrochlorin + Nicotinamide adenine dinucleotide → H+ + Nicotinamide adenine dinucleotide - reduced + Sirohydrochlorin 2 | cytosol | - | WP_026404599.1 | -
UPPDC1: Uroporphyrinogen decarboxylase (uroporphyrinogen III) | 4 H+ + Uroporphyrinogen III → 4 CO2 + Coproporphyrinogen III | cytosol | 4.1.1.37 | WP_084549767.1 | -
CPPPGO: Coproporphyrinogen oxidase (O2 required) | Coproporphyrinogen III + 2 H+ + O2 → 2 CO2 + 2 H2O + Protoporphyrinogen IX | cytosol | 1.3.3.3 | WP_026404953.1 or WP_026405566.1 | -
PPPGO: Protoporphyrinogen oxidase (aerobic) | 1.5 O2 + Protoporphyrinogen IX → 3 H2O + Protoporphyrin | cytosol | 1.3.3.4 | WP_026400517.1 or WP_026402442.1 | -
FCLT: Ferrochelatase | Fe2+ + Protoporphyrin → 2 H+ + Protoheme | cytosol | 4.99.1.1 | WP_034516168.1 | -
OHPBAT: O-Phospho-4-hydroxy-L-threonine:2-oxoglutarate aminotransferase | L-Glutamate + 2-Oxo-3-hydroxy-4-phosphobutanoate ⇌ 2-Oxoglutarate + O-Phospho-4-hydroxy-L-threonine | cytosol | 2.6.1.52 | WP_026402663.1 | -
4HTHRS: 4-Hydroxy-L-threonine synthase | H2O + O-Phospho-4-hydroxy-L-threonine → 4-Hydroxy-L-threonine + Phosphate | cytosol | 4.2.3.1 | WP_026402432.1 | -
4HTHRK: 4-Hydroxy-L-threonine kinase | 4-Hydroxy-L-threonine + ATP → ADP + H+ + O-Phospho-4-hydroxy-L-threonine | cytosol | 2.7.1 | - | -
AMMQLT8: S-adenosylmethione:2-demthylmenaquinole methyltransferase (menaquinone 8) | 2-Demethylmenaquinol 8 + S-Adenosyl-L-methionine → S-Adenosyl-L-homocysteine + H+ + Menaquinol 8 | cytosol | 2.1.1.163 | WP_026403417.1 or WP_026404797.1 or WP_034520475.1 | -
AMPMS2: 4-amino-2-methyl-5-phosphomethylpyrimidine synthetase | 5-amino-1-(5-phospho-D-ribosyl)imidazole + H2O + Nicotinamide adenine dinucleotide → 4-Amino-2-methyl-5-phosphomethylpyrimidine + 2 Formate + 3 H+ + Nicotinamide adenine dinucleotide - reduced | cytosol | - | WP_026406123.1 | -
PMPK: Phosphomethylpyrimidine kinase | 4-Amino-2-methyl-5-phosphomethylpyrimidine + ATP → 2-Methyl-4-amino-5-hydroxymethylpyrimidine diphosphate + ADP | cytosol | 2.7.4.7 | WP_026403800.1 | -
APRAUR: 5-amino-6-(5-phosphoribosylamino)uracil reductase | 5-Amino-6-(5'-phosphoribosylamino)uracil + H+ + Nicotinamide adenine dinucleotide phosphate - reduced → 5-Amino-6-(5'-phosphoribitylamino)uracil + Nicotinamide adenine dinucleotide phosphate | cytosol | 1.1.1.193 | WP_026400432.1 or WP_026400503.1 or WP_026402680.1 | -
PMDPHT: Pyrimidine phosphatase | 5-Amino-6-(5'-phosphoribitylamino)uracil + H2O → 4-(1-D-Ribitylamino)-5-aminouracil + Phosphate | cytosol | 3.1.3.- | - | -
RBFSa: Riboflavin synthase | 4-(1-D-Ribitylamino)-5-aminouracil + 3,4-dihydroxy-2-butanone 4-phosphate → 6,7-Dimethyl-8-(1-D-ribityl)lumazine + 2 H2O + Phosphate | cytosol | 2.5.1.78 | WP_026405782.1 and WP_026405784.1 | -
RBFSb: Riboflavin synthase | 2 6,7-Dimethyl-8-(1-D-ribityl)lumazine → 4-(1-D-Ribitylamino)-5-aminouracil + Riboflavin | cytosol | 2.5.1.9 | WP_026405782.1 and WP_026405784.1 | -
RBFK: Riboflavin kinase | ATP + Riboflavin → ADP + FMN + H+ | cytosol | 2.7.1.26 | WP_026404925.1 or WP_026405489.1 | -
FMNAT: FMN adenylyltransferase | ATP + FMN + H+ → Flavin adenine dinucleotide oxidized + Diphosphate | cytosol | 2.7.7.2 | WP_026405489.1 | -
FMNRx: FMN reductase | FMN + H+ + Nicotinamide adenine dinucleotide - reduced → Reduced FMN + Nicotinamide adenine dinucleotide | cytosol | 1.5.1.42 | WP_026404459.1 or WP_026404518.1 or WP_034520671.1 | -
FMNRx2: FMN reductase | FMN + H+ + Nicotinamide adenine dinucleotide phosphate - reduced → Reduced FMN + Nicotinamide adenine dinucleotide phosphate | cytosol | 1.5.1.39 | WP_026404518.1 or WP_034520671.1 | -
ASP1DC: Aspartate 1-decarboxylase | L-Aspartate + H+ → Beta-Alanine + CO2 | cytosol | 4.1.1.15 | WP_026403531.1 or WP_026404123.1 or WP_026404751.1 | -
PANTS: Pantothenate synthase | Beta-Alanine + ATP + (R)-Pantoate → AMP + H+ + (R)-Pantothenate + Diphosphate | cytosol | 6.3.2.1 | WP_026403532.1 or WP_051301583.1 | -
PNTK: Pantothenate kinase | ATP + (R)-Pantothenate → D-4'-Phosphopantothenate + ADP + H+ | cytosol | 2.7.1.33 | WP_026403528.1 or WP_026404104.1 | -
PPNCL2: Phosphopantothenate-cysteine ligase | D-4'-Phosphopantothenate + CTP + L-Cysteine → N-((R)-4-Phosphopantothenoyl)-L-cysteine + CMP + H+ + Diphosphate | cytosol | 6.3.2.5 | WP_026405773.1 | -
PPCDC: Phosphopantothenoylcysteine decarboxylase | N-((R)-4-Phosphopantothenoyl)-L-cysteine + H+ → CO2 + Pantetheine 4'-phosphate | cytosol | 4.1.1.36 | WP_026405773.1 | -
PTPATi: Pantetheine-phosphate adenylyltransferase | ATP + H+ + Pantetheine 4'-phosphate → Dephospho-CoA + Diphosphate | cytosol | 2.7.7.3 | WP_026405300.1 | -
DPCOAK: Dephospho-CoA kinase | ATP + Dephospho-CoA → ADP + Coenzyme A + H+ | cytosol | 2.7.1.24 | WP_026405894.1 | -
ASPO5: L-aspartate oxidase | L-Aspartate + Fumarate → H+ + Iminoaspartate + Succinate | cytosol | 1.5.99 | WP_026403530.1 | -
QULNS: Quinolinate synthase | Dihydroxyacetone phosphate + Iminoaspartate → 2 H2O + Phosphate + Quinolinate | cytosol | 2.5.1.72 | WP_026405699.1 | -
NNDPR: Nicotinate-nucleotide diphosphorylase (carboxylating) | 2 H+ + 5-Phospho-alpha-D-ribose 1-diphosphate + Quinolinate → CO2 + Nicotinate D-ribonucleotide + Diphosphate | cytosol | 2.4.2.19 | WP_026403529.1 | -
ASPO6: L-aspartate oxidase | L-Aspartate + O2 → H+ + Hydrogen peroxide + Iminoaspartate | cytosol | 1.4.3.16 | WP_026403399.1 | -
BTS2: Biotin synthase (ala-L producing) | L-Cysteine + Dethiobiotin → L-Alanine + Biotin + 2 H+ | cytosol | - | WP_026401221.1 | -
BTS3r: Biotin synthase | Dethiobiotin + 2 Sulfur ⇌ Biotin + Hydrogen sulfide | cytosol | 2.8.1.6 | WP_026401221.1 | -
CBIAT: Cobinamide adenyltransferase | ATP + Cobinamide + H+ ⇌ Adenosyl cobinamide + Inorganic triphosphate | cytosol | 2.5.1.17 | WP_026404604.1 | -
CBLAT: Cob(I)alamin adenosyltransferase | ATP + Cob(I)alamin + H+ ⇌ Adenosylcobalamin + Inorganic triphosphate | cytosol | 2.5.1.17 | WP_026404604.1 | -
CBIAT_DELETE: Cobinamide adenyltransferase | ATP + Cobinamide + H2O → Adenosyl cobinamide + Phosphate + Diphosphate | cytosol | - | - | -
CBLAT_DELETE: Cob(I)alamin adenosyltransferase | ATP + Cob(I)alamin + H2O → Adenosylcobalamin + Phosphate + Diphosphate | cytosol | 2.5.1.17 | - | -
CPMPS: Cyclic pyranopterin monophosphate synthase | GTP + H2O → Cyclic pyranopterin monophosphate + Diphosphate | cytosol | 4.1.99.18 | WP_026405996.1 and WP_034517702.1 | -
MPTS: Molybdopterin synthase | Cyclic pyranopterin monophosphate + Cu2+ + 2 MoaD Protein with thiocarboxylate → 5 H+ + 2 MoaD Protein with carboxylate + Molybdopterin | cytosol | - | - | -
MPTSS: Molybdopterin synthase sulfurylase | ATP + H+ + MoaD Protein with carboxylate → MoaD Protein with bound AMP + Diphosphate | cytosol | - | - | -
MOADSUx: MoaD sulfuration (nadh, assumed) | IscS with bound sulfur + MoaD Protein with bound AMP + Nicotinamide adenine dinucleotide - reduced → AMP + IscS sulfur acceptor protein + MoaD Protein with thiocarboxylate + Nicotinamide adenine dinucleotide | cytosol | - | - | -
ICYSDS: ISC Cysteine desulfuration | L-Cysteine + IscS sulfur acceptor protein → L-Alanine + IscS with bound sulfur | cytosol | - | WP_026403883.1 | -
MPTAT: Molybdopterin adenylyltransferase | ATP + H+ + Molybdopterin → Adenylated molybdopterin + Diphosphate | cytosol | 2.7.7.75 | WP_034517784.1 | -
BMOCOS: Bis-molybdenum cofactor synthase | Molybdenum cofactor + Adenylated molybdopterin → AMP + Bis-molybdenum cofactor + Cu2+ | cytosol | - | WP_026402296.1 | -
BMOGDS1: Bis-molybdopterin guanine dinucleotide synthase (single GDP) | Bis-molybdenum cofactor + GTP + H+ → Bis-molybdopterin mono-guanine dinucleotide + Diphosphate | cytosol | - | - | -
BMOGDS2: Bis-molybdopterin guanine dinucleotide synthase | Bis-molybdopterin mono-guanine dinucleotide + GTP + H+ → Bis-molybdopterin guanine dinucleotide + Diphosphate | cytosol | - | - | -
MOCOS: Molybdenum cofactor synthase | 2 H+ + Molybdate + Adenylated molybdopterin → AMP + Cu2+ + H2O + Molybdenum cofactor | cytosol | - | WP_026402296.1 | -
DB4PS: 3,4-Dihydroxy-2-butanone-4-phosphate synthase | D-Ribulose 5-phosphate → 3,4-dihydroxy-2-butanone 4-phosphate + Formate + H+ | cytosol | 4.1.99.12 | - | -
E4PD: Erythrose 4-phosphate dehydrogenase | D-Erythrose 4-phosphate + H2O + Nicotinamide adenine dinucleotide ⇌ 4-Phospho-D-erythronate + 2 H+ + Nicotinamide adenine dinucleotide - reduced | cytosol | 1.2.1.72 | - | -
PERD: Erythronate 4-phosphate (4per) dehydrogenase | 4-Phospho-D-erythronate + Nicotinamide adenine dinucleotide ⇌ H+ + Nicotinamide adenine dinucleotide - reduced + 2-Oxo-3-hydroxy-4-phosphobutanoate | cytosol | 1.1.1.290 | - | -
FADRx: FAD reductase | Flavin adenine dinucleotide oxidized + H+ + Nicotinamide adenine dinucleotide - reduced → Flavin adenine dinucleotide reduced + Nicotinamide adenine dinucleotide | cytosol | 1.5.1.45 | WP_026404534.1 or WP_084551135.1 | -
GDPDPK: GDP diphosphokinase | ATP + GDP → AMP + H+ + Guanosine 3',5'-bis(diphosphate) | cytosol | 2.7.6.5 | WP_026403666.1 | -
PPGPPDP: Guanosine-3',5'-bis(diphosphate) 3'-diphosphatase | H2O + Guanosine 3',5'-bis(diphosphate) → GDP + Diphosphate | cytosol | 3.1.7.2 | WP_026402213.1 or WP_026403666.1 | -
GTHRDHpp: Glutathione hydralase (periplasmic) | Reduced glutathione + H2O → Cys-Gly + L-Glutamate | periplasm | 3.4.19, 3.4.19.13 | WP_084551161.1 | -
GTPCI: GTP cyclohydrolase I | GTP + H2O → 2-Amino-4-hydroxy-6-(erythro-1,2,3-trihydroxypropyl)dihydropteridine triphosphate + Formate + H+ | cytosol | 3.5.4.16 | WP_034519018.1 | -
DNTPPA: Dihydroneopterin triphosphate pyrophosphatase | 2-Amino-4-hydroxy-6-(erythro-1,2,3-trihydroxypropyl)dihydropteridine triphosphate + H2O → Dihydroneopterin monophosphate + H+ + Diphosphate | cytosol | 3.6.1.67 | WP_026402351.1 or WP_026403283.1 or WP_026404926.1 or WP_034517662.1 or WP_051300771.1 | -
DNMPPA: Dihydroneopterin monophosphate dephosphorylase | Dihydroneopterin monophosphate + H2O → Dihydroneopterin + Phosphate | cytosol | 3.6.1.- | WP_026404926.1 or WP_051300787.1 | -
DHNPA2r: Dihydroneopterin aldolase reversible | Dihydroneopterin ⇌ 6-hydroxymethyl dihydropterin + Glycolaldehyde | cytosol | 4.1.2.25 | WP_026403549.1 | -
HPPK2: 6-hydroxymethyl-dihydropterin pyrophosphokinase | 6-hydroxymethyl dihydropterin + ATP → 6-hydroxymethyl-dihydropterin pyrophosphate + AMP + H+ | cytosol | 2.7.6.3 | WP_026403548.1 | -
GTPDPK: GTP diphosphokinase | ATP + GTP → AMP + Guanosine 3'-diphosphate 5'-triphosphate + H+ | cytosol | 2.7.6.5 | WP_026403666.1 or WP_084550779.1 | -
GDPTPDP: Guanosine 3'-diphosphate 5'-triphosphate 3'-diphosphatase | Guanosine 3'-diphosphate 5'-triphosphate + H2O → GTP + Diphosphate | cytosol | 3.1.7.2 | WP_026402213.1 or WP_026403666.1 | -
HMPK1: Hydroxymethylpyrimidine kinase (ATP) | 4-Amino-5-hydroxymethyl-2-methylpyrimidine + ATP → 4-Amino-2-methyl-5-phosphomethylpyrimidine + ADP + H+ | cytosol | 2.7.1.49 | WP_026403800.1 | -
ICHORS: Isochorismate synthase | Chorismate ⇌ Isochorismate | cytosol | 5.4.4.2 | WP_026401848.1 | -
ICHORT: Isochorismatase | H2O + Isochorismate → 2,3-Dihydro-2,3-dihydroxybenzoate + Pyruvate | cytosol | 3.3.2.1 | WP_026404971.1 | -
DHBD: 2,3-dihydro-2,3-dihydroxybenzoate dehydrogenase | 2,3-Dihydro-2,3-dihydroxybenzoate + Nicotinamide adenine dinucleotide ⇌ 2,3-Dihydroxybenzoate + H+ + Nicotinamide adenine dinucleotide - reduced | cytosol | 1.3.1.28 | WP_026401211.1 or WP_084550898.1 | -
DHBS: 2,3-dihydroxybenzoate adenylate synthase | 2,3-Dihydroxybenzoate + ATP + H+ → (2,3-Dihydroxybenzoyl)adenylate + Diphosphate | cytosol | 2.7.7.58 | WP_051301655.1 | -
ENTCS: Enterochelin synthase | 3 (2,3-Dihydroxybenzoyl)adenylate + 3 L-seryl-AMP → 6 AMP + Enterochelin + 9 H+ | cytosol | - | WP_026405647.1 | -
MOHMT: 3-methyl-2-oxobutanoate hydroxymethyltransferase | 3-Methyl-2-oxobutanoate + H2O + 5,10-Methylenetetrahydrofolate → 2-Dehydropantoate + 5,6,7,8-Tetrahydrofolate | cytosol | 2.1.2.11 | WP_026405664.1 | -
DPR: 2-dehydropantoate 2-reductase | 2-Dehydropantoate + H+ + Nicotinamide adenine dinucleotide phosphate - reduced → Nicotinamide adenine dinucleotide phosphate + (R)-Pantoate | cytosol | 1.1.1.169 | - | -
NADDP: NAD diphosphatase | H2O + Nicotinamide adenine dinucleotide → AMP + 2 H+ + NMN | cytosol | 3.6.1.9 | WP_026401263.1 or WP_026403877.1 | -
NMNAT: Nicotinamide-nucleotide adenylyltransferase | ATP + H+ + NMN → Nicotinamide adenine dinucleotide + Diphosphate | cytosol | 2.7.7.18 | WP_026400630.1 or WP_034520263.1 | -
NADK: NAD kinase | ATP + Nicotinamide adenine dinucleotide → ADP + H+ + Nicotinamide adenine dinucleotide phosphate | cytosol | 2.7.1.23 | WP_084550059.1 | -
NADN: NAD nucleosidase | H2O + Nicotinamide adenine dinucleotide → ADPribose + H+ + Nicotinamide | cytosol | 3.5.1.- | - | -
NNAM: Nicotinamidase | H2O + Nicotinamide → Nicotinate + Ammonium | cytosol | 3.5.1.19 | WP_026401644.1 or WP_026402507.1 | -
NADS1: NAD synthase (nh3) | ATP + Deamino-NAD+ + Ammonium → AMP + H+ + Nicotinamide adenine dinucleotide + Diphosphate | cytosol | 6.3.1.5 | WP_026405674.1 | -
RNMK: Ribosylnicotinamide kinase | ATP + N Ribosylnicotinamide C11H15N2O5 → ADP + H+ + NMN | cytosol | 2.7.1.22 | WP_026400630.1 or WP_026403403.1 | -
SERASr: (L-seryl)adenylate synthase | ATP + H+ + L-Serine ⇌ Diphosphate + L-seryl-AMP | cytosol | - | WP_026400353.1 or WP_026401509.1 | -

Genes: WP_026402432.1, WP_026404185.1, WP_026404709.1, WP_084550880.1, WP_026406092.1, WP_026403417.1, WP_026404797.1, WP_034520475.1, WP_026401384.1, WP_026406123.1, WP_026400432.1, WP_026400503.1, WP_026402680.1, WP_026403531.1, WP_026404123.1, WP_026404751.1, WP_026403530.1, WP_026403399.1, WP_026402296.1, WP_026401221.1, WP_026404604.1, WP_026402243.1, WP_026405996.1, WP_034517702.1, WP_026404953.1, WP_026405566.1, WP_026401211.1, WP_084550898.1, WP_051301655.1, WP_026404347.1, WP_026404348.1, WP_026405500.1, WP_026403549.1, WP_034522147.1, WP_051300961.1, WP_026405756.1, WP_034516341.1, WP_051301602.1, WP_026405892.1, WP_051300570.1, WP_026404926.1, WP_051300787.1, WP_026402351.1, WP_026403283.1, WP_034517662.1, WP_051300771.1, WP_026405894.1, WP_051301556.1, WP_026400537.1, WP_026404027.1, WP_026405647.1, WP_026404534.1, WP_084551135.1, WP_026404328.1, WP_034516168.1, WP_026405489.1, WP_026404459.1, WP_026404518.1, WP_034520671.1, WP_026403294.1, WP_051300601.1, WP_026403666.1, WP_026402213.1, WP_026401108.1, WP_084550513.1, WP_084550117.1, WP_034517017.1, WP_084550152.1, WP_026406241.1, WP_084551161.1, WP_034519018.1, WP_084550779.1, WP_051300888.1, WP_026403800.1, WP_026403548.1, WP_026401747.1, WP_026401848.1, WP_026404971.1, WP_026403883.1, WP_026400538.1, WP_026405439.1, WP_084550956.1, WP_026403677.1, WP_026405664.1, WP_034517784.1, WP_026401263.1, WP_026403877.1, WP_084550059.1, WP_026405674.1, WP_026400630.1, WP_034520263.1, WP_026401644.1, WP_026402507.1, WP_026403529.1, WP_026401857.1, WP_026403393.1, WP_084550522.1, WP_026402663.1, WP_026401855.1, WP_026403532.1, WP_051301583.1, WP_051300698.1, WP_026404840.1, WP_026403528.1, WP_026404104.1, WP_026403290.1, WP_026405773.1, WP_026400517.1, WP_026402442.1, WP_026405300.1, WP_026405699.1, WP_026404925.1, WP_026405782.1, WP_026405784.1, WP_026403403.1, WP_026400353.1, WP_026401509.1, WP_064743519.1, WP_084549874.1, WP_026404599.1, WP_026401858.1, WP_026401975.1, WP_026406273.1, WP_051300493.1, WP_026405747.1, WP_026405749.1, WP_026403801.1, WP_026405737.1, WP_026405752.1, WP_026403289.1, WP_084549767.1